Reactions with no subsystem in unclassified Clostridium (metagenomic species pangenome msp_1479) (part 2 of 2)
Subsystem of Gut microbiome atlas model msp_1479, a genome-scale metabolic model of unclassified Clostridium (metagenomic species pangenome msp_1479). It holds 375 reactions.

reaction | equation | compartment | EC | gene rule | PMID
rxn08927: murein L,D-carboxypeptidase (murein4p4p) (periplasm) | H2O + two linked disacharide tetrapeptide murein units (uncrosslinked, middle of chain) <-> D-Alanine + two linked disacharide tetrapeptide and tripeptide murein units (uncrosslinked, middle of chain) | cytosol | 3.4.17.13 | - | -
rxn08929: murein L,D-carboxypeptidase (murein4p3p) (periplasm) | H2O + two linked disacharide tetrapeptide and tripeptide murein units (uncrosslinked, middle of chain) <-> D-Alanine + two linked disacharide tripeptide murein units (uncrosslinked, middle of chain) | cytosol | 3.4.17.13 | - | -
rxn08897: murein D,D-endopeptidase (murein5px4p) (periplasm) | H2O + two disacharide linked murein units, pentapeptide crosslinked tetrapeptide (A2pm->D-ala) (middle of chain) <-> two linked disacharide pentapeptide and tetrapeptide murein units (uncrosslinked, middle of chain) | cytosol | - | - | -
rxn05050: 5'-ribonucleotide phosphohydrolase | H2O + 5'-Ribonucleotide -> Phosphate + H+ + Ribonucleoside | cytosol | 3.1.3.5 | - | -
rxn05247: FACOAL140(ISO) | ATP + CoA + H+ + fa1 -> PPi + AMP + fa1coa | cytosol | 6.2.1.3 | - | -
rxn05248: FACOAL150(anteiso) | ATP + CoA + H+ + fa4 -> PPi + AMP + fa4coa | cytosol | 6.2.1.3 | - | -
rxn05249: FACOAL150(ISO) | ATP + CoA + H+ + fa3 -> PPi + AMP + fa3coa | cytosol | 6.2.1.3 | - | -
rxn05250: FACOAL160(ISO) | ATP + CoA + H+ + fa6 -> PPi + AMP + fa6coa | cytosol | 6.2.1.3 | - | -
rxn05251: FACOAL170(anteiso) | ATP + CoA + H+ + fa12 -> PPi + AMP + fa12coa | cytosol | 6.2.1.3 | - | -
rxn05252: FACOAL170(ISO) | ATP + CoA + H+ + fa11 -> PPi + AMP + fa11coa | cytosol | 6.2.1.3 | - | -
rxn05763: Dinucleotide nucleotidohydrolase | H2O + Dinucleotide -> 2 Mononucleotide | cytosol | 3.6.1.9 | - | -
rxn05853: Aldehyde:NAD+ oxidoreductase | H2O + NAD + RCHO -> NADH + Carboxylic acid + 2 H+ | cytosol | 1.2.1.3 | - | -
rxn05872: Secondary_alcohol:NAD+ oxidoreductase | NADH + H+ + Ketone -> NAD + Secondary alcohol | cytosol | 1.1.1.1 | - | -
rxn05874: Orthophosphoric-monoester phosphohydrolase (alkaline optimum) | H2O + Phosphate monoester -> Phosphate + Alcohol + H+ | cytosol | 3.1.3.1, 3.1.3.2 | - | -
rxn05934: L-Histidinal:NAD+ oxidoreductase | 2 NADH + H+ + L-Histidine -> H2O + 2 NAD + L-Histidinal | cytosol | 1.1.1.23 | - | -
rxn05962: 2-Lysophosphatidylcholine acylhydrolase | 2 H2O + Lecithin -> 2 Carboxylic acid + 2 H+ + Glycerophosphocholine | cytosol | 3.1.1.5 | - | -
rxn05979: (S)-2-Hydroxy-acid:oxygen 2-oxidoreductase | O2 + (S)-2-Hydroxyacid -> H2O2 + 2-Oxo acid | cytosol | 1.1.3.15 | - | -
rxn05778 | NADH + NH3 + 2-Oxo acid -> H2O + NAD + alpha-Amino acid | cytosol | 1.4.1.1, 1.4.1.2, 1.4.1.3, 1.4.1.4, 1.4.1.5, 1.4.1.7, 1.4.1.8, 1.4.1.9, 1.4.1.10, 1.4.1.12, 1.4.1.15, 1.4.1.19, 1.4.1.20 | - | -
rxn05779 | NADPH + NH3 + 2-Oxo acid -> H2O + NADP + alpha-Amino acid | cytosol | 1.4.1.1, 1.4.1.2, 1.4.1.3, 1.4.1.4, 1.4.1.5, 1.4.1.7, 1.4.1.8, 1.4.1.9, 1.4.1.10, 1.4.1.12, 1.4.1.15, 1.4.1.19, 1.4.1.20 | - | -
rxn06108: NADH:ubiquinone oxidoreductase | NADH + H+ + Q -> NAD + QH2 | cytosol | 1.6.5.3 | - | -
rxn06155: 1-Haloalkane halidohydrolase | H2O + 1-Haloalkane <-> H+ + 1-Alcohol + Halide | cytosol | 3.8.1.5 | - | -
rxn06181: ATP:[protein]-L-tyrosine O-phosphotransferase (receptor-type) | ATP + Protein tyrosine -> ADP + Protein tyrosine phosphate | cytosol | 2.7.10.1, 2.7.10.2, 2.7.12.1, 2.7.12.2 | - | -
rxn06285 | S-Adenosyl-L-methionine + DNA adenine -> S-Adenosyl-homocysteine + H+ + DNA 6-methylaminopurine | cytosol | 2.1.1.72 | - | -
rxn06298: tRNA-uridine uracilmutase | tRNA uridine -> tRNA pseudouridine | cytosol | 5.4.99.12 | - | -
rxn06328: alpha-L-fucoside fucohydrolase | H2O + alpha-L-Fucoside -> Alcohol + L-Fucose | cytosol | 3.2.1.51 | - | -
rxn06347: (3R)-3-Hydroxyacyl-CoA hydro-lyase | (R)-3-Hydroxyacyl-CoA <-> H2O + cis-2,3-Dehydroacyl-CoA | cytosol | 4.2.1.17 | - | -
rxn06394 | H2O + GM3 -> Neu5Ac + LacCer | cytosol | 3.2.1.18 | - | -
rxn06584: S-(2-Hydroxyacyl)glutathione hydrolase | H2O + S-(2-Hydroxyacyl)glutathione -> GSH + 2-Hydroxy carboxylate | cytosol | 3.1.2.6 | - | -
rxn06624: Aminoacyl-tRNA aminoacylhydrolase | H2O + N-Substituted aminoacyl-tRNA -> H+ + tRNA + N-Substituted amino acid | cytosol | 3.1.1.29 | - | -
rxn06701: Digalactosyl-diacylglycerol galactohydrolase | H2O + DGDG -> Galactose + MGDG | cytosol | 3.2.1.22 | - | -
rxn06760 | H2O + GD1a -> Neu5Ac + GM1 | cytosol | 3.2.1.18 | - | -
rxn06751: D-Galactosyl-N-acetyl-D-galactosaminyl-(N-acetylneuraminyl)-D- | H2O + GM1 -> Galactose + GM2 | cytosol | 3.2.1.23 | - | -
rxn06752 | H2O + GM2 -> Neu5Ac + GA2 | cytosol | 3.2.1.18 | - | -
rxn06768: Formate acetyltransferase-glycine | S-Adenosyl-L-methionine + Dihydroflavodoxin + [Formate C-acetyltransferase]-glycine <-> L-Methionine + 5'-Deoxyadenosine + Flavodoxin semiquinone + [Formate C-acetyltransferase]-glycin-2-yl radical | cytosol | 1.97.1.4 | - | -
rxn06823: Cyanoglycoside glucohydrolase | H2O + Cyanoglycoside -> D-Glucose + Cyanohydrin | cytosol | 3.2.1.21 | - | -
rxn06869: UDP-glucose:1,2-diacyl-3-O-(alpha-D-glucopyranosyl)-sn-glycerol | UDP-glucose + 1,2-Diacyl-3-O-(alpha-D-glucopyranosyl)-sn-glycerol <-> UDP + Glcalpha1->2Glcalpha1->3acyl2Gro | cytosol | 2.4.1.208 | - | -
rxn06889 | cis-3-Chloro-2-propene-1-ol -> 2 H+ + cis-3-Chloroallyl aldehyde | cytosol | 1.1.1.1 | - | -
rxn06947: Formyl-L-methionyl peptide amidohydrolase | H2O + Formyl-L-methionyl peptide <-> Formate + H+ + Methionyl peptide | cytosol | 3.5.1.88 | - | -
rxn07056 | H2O + Amide -> NH3 + Carboxylic acid | cytosol | 3.5.1.1, 3.5.1.2, 3.5.1.3, 3.5.1.4, 3.5.1.5, 3.5.1.6, 3.5.1.12, 3.5.1.19, 3.5.1.20, 3.5.1.29, 3.5.1.30, 3.5.1.35, 3.5.1.38, 3.5.1.42, 3.5.1.43, 3.5.1.44 | - | -
rxn07987: 3-oxoacyl-[acyl-carrier-protein] reductase (n-C12:1) | NADPH + H+ + 3-oxo-cis-dodec-5-enoyl-[acyl-carrier protein] -> NADP + (R)-3-hydroxy-cis-dodec-5-enoyl-[acyl-carrier protein] | cytosol | 1.1.1.100 | - | -
rxn07989: 3-oxoacyl-[acyl-carrier-protein] reductase (n-C14:1) | NADPH + H+ + 3-oxo-cis-myristol-7-eoyl-[acyl-carrier protein] -> NADP + (R)-3-hydroxy-cis-myristol-7-eoyl-[acyl-carrier protein] | cytosol | 1.1.1.100 | - | -
rxn07991: 3-oxoacyl-[acyl-carrier-protein] reductase (n-C16:1) | NADPH + H+ + 3-oxo-cis-palm-9-eoyl-[acyl-carrier protein] -> NADP + (R)-3-hydroxy-cis-palm-9-eoyl-[acyl-carrier protein] | cytosol | 1.1.1.100 | - | -
rxn07992: 3-oxoacyl-[acyl-carrier-protein] reductase (n-C18:0) | NADPH + H+ + 3-Oxooctadecanoyl-[acyl-carrier protein] -> NADP + R-3-Hydroxyoctadecanoyl-acyl-carrierprotein- | cytosol | 1.1.1.100 | - | -
rxn07993: 3-oxoacyl-[acyl-carrier-protein] reductase (n-C18:1) | NADPH + H+ + 3-oxo-cis-vacc-11-enoyl-[acyl-carrier protein] -> NADP + (R)-3-hydroxy-cis-vacc-11-enoyl-[acyl-carrier protein] | cytosol | 1.1.1.100 | - | -
rxn07994: 3-oxoacyl-[acyl-carrier-protein] reductase (n-C4:0) | NADPH + H+ + Acetoacetyl-ACP -> NADP + (R)-3-Hydroxyacyl-[acyl-carrier protein] | cytosol | 1.1.1.100 | - | -
rxn08025: Arbutin 6-phosphate glucohydrolase | H2O + Arbutin-6P -> D-glucose-6-phosphate + Quinol | cytosol | 3.2.1.86 | - | -
rxn08131: 4-amino-2-methyl-5-phosphomethylpyrimidine synthetase | H2O + NAD + AIR -> NADH + 2 Formate + 4 H+ + 4-Amino-5-phosphomethyl-2-methylpyrimidine | cytosol | - | - | -
rxn08294: diacylglycerol kinase (n-C12:0) | ATP + 1,2-Diacyl-sn-glycerol didodecanoyl -> ADP + 1,2-didodecanoyl-sn-glycerol 3-phosphate | cytosol | 2.7.1.107 | - | -
rxn08295: diacylglycerol kinase (n-C14:0) | ATP + 1,2-Diacyl-sn-glycerol ditetradecanoyl -> ADP + 1,2-ditetradecanoyl-sn-glycerol 3-phosphate | cytosol | 2.7.1.107 | - | -
rxn08296: diacylglycerol kinase (n-C14:1) | ATP + 1,2-Diacyl-sn-glycerol ditetradec-7-enoyl -> ADP + 1,2-ditetradec-7-enoyl-sn-glycerol 3-phosphate | cytosol | 2.7.1.107 | - | -
rxn08297: diacylglycerol kinase (n-C16:0) | ATP + 1,2-Diacyl-sn-glycerol dihexadecanoyl -> ADP + 1,2-dihexadecanoyl-sn-glycerol 3-phosphate | cytosol | 2.7.1.107 | - | -
rxn08298: diacylglycerol kinase (n-C16:1) | ATP + 1,2-Diacyl-sn-glycerol dihexadec-9-enoyl -> ADP + 1,2-dihexadec-9-enoyl-sn-glycerol 3-phosphate | cytosol | 2.7.1.107 | - | -
rxn08299: diacylglycerol kinase (n-C18:0) | ATP + 1,2-Diacyl-sn-glycerol dioctadecanoyl -> ADP + 1,2-dioctadecanoyl-sn-glycerol 3-phosphate | cytosol | 2.7.1.107 | - | -
rxn08300: diacylglycerol kinase (n-C18:1) | ATP + 1,2-Diacyl-sn-glycerol dioctadec-11-enoyl -> ADP + 1,2-dioctadec-11-enoyl-sn-glycerol 3-phosphate | cytosol | 2.7.1.107 | - | -
rxn08413: 3-hydroxyacyl-CoA dehydratase (3-hydroxyoctadecanoyl-CoA) | H2O + (2E)-Octadecenoyl-CoA -> (S)-3-Hydroxyoctadecanoyl-CoA | cytosol | 4.2.1.17 | - | -
rxn08448: fatty-acid-CoA ligase (decanoate transport via vectoral Co-A coupling) | ATP + CoA + H+ + Decanoate -> PPi + AMP + Decanoyl-CoA | cytosol | 6.2.1.3 | - | -
rxn08456: fatty-acid-CoA ligase (hexanoate transport via vectoral Co-A coupling) | ATP + CoA + H+ + Hexanoate -> PPi + AMP + Hexanoyl-CoA | cytosol | 6.2.1.3 | - | -
rxn08457: fatty-acid-CoA ligase (octanoate transport via vectoral Co-A coupling) | ATP + CoA + H+ + octanoate -> PPi + AMP + Octanoyl-CoA | cytosol | 6.2.1.3 | - | -
rxn08668: Glycerophosphodiester phosphodiesterase (Glycerophosphoserine) | H2O + Glycerophosphoserine -> L-Serine + Glycerol-3-phosphate | cytosol | 3.1.4.46 | - | -
rxn09205: Phosphatidylserine syntase (n-C12:0) | L-Serine + CDP-1,2-didodecanoylglycerol -> CMP + H+ + phosphatidylserine didodecanoyl | cytosol | 2.7.8.8 | - | -
rxn09197: Phosphatidylserine decarboxylase (n-C12:0) | 2 H+ + phosphatidylserine didodecanoyl <-> CO2 + phosphatidylethanolamine didodecanoyl | cytosol | 4.1.1.65 | - | -
rxn09206: Phosphatidylserine syntase (n-C14:0) | L-Serine + CDP-1,2-ditetradecanoylglycerol -> CMP + H+ + phosphatidylserine ditetradecanoyl | cytosol | 2.7.8.8 | - | -
rxn09198: Phosphatidylserine decarboxylase (n-C14:0) | 2 H+ + phosphatidylserine ditetradecanoyl <-> CO2 + phosphatidylethanolamine ditetradecanoyl | cytosol | 4.1.1.65 | - | -
rxn09207: Phosphatidylserine syntase (n-C14:1) | L-Serine + CDP-1,2-ditetradec-7-enoylglycerol -> CMP + H+ + phosphatidylserine ditetradec-7-enoyl | cytosol | 2.7.8.8 | - | -
rxn09199: Phosphatidylserine decarboxylase (n-C14:1) | 2 H+ + phosphatidylserine ditetradec-7-enoyl <-> CO2 + phosphatidylethanolamine ditetradec-7-enoyl | cytosol | 4.1.1.65 | - | -
rxn09208: Phosphatidylserine syntase (n-C16:0) | L-Serine + CDP-1,2-dihexadecanoylglycerol -> CMP + H+ + phosphatidylserine dihexadecanoyl | cytosol | 2.7.8.8 | - | -
rxn09200: Phosphatidylserine decarboxylase (n-C16:0) | 2 H+ + phosphatidylserine dihexadecanoyl <-> CO2 + phosphatidylethanolamine dihexadecanoyl | cytosol | 4.1.1.65 | - | -
rxn09209: Phosphatidylserine syntase (n-C16:1) | L-Serine + CDP-1,2-dihexadec-9-enoylglycerol -> CMP + H+ + phosphatidylserine dihexadec-9-enoyl | cytosol | 2.7.8.8 | - | -
rxn09201: Phosphatidylserine decarboxylase (n-C16:1) | 2 H+ + phosphatidylserine dihexadec-9-enoyl <-> CO2 + phosphatidylethanolamine dihexadec-9enoyl | cytosol | 4.1.1.65 | - | -
rxn09210: Phosphatidylserine syntase (n-C18:0) | L-Serine + CDP-1,2-dioctadecanoylglycerol -> CMP + H+ + phosphatidylserine dioctadecanoyl | cytosol | 2.7.8.8 | - | -
rxn09202: Phosphatidylserine decarboxylase (n-C18:0) | 2 H+ + phosphatidylserine dioctadecanoyl <-> CO2 + phosphatidylethanolamine dioctadecanoyl | cytosol | 4.1.1.65 | - | -
rxn09211: Phosphatidylserine syntase (n-C18:1) | L-Serine + CDP-1,2-dioctadec-11-enoylglycerol -> CMP + H+ + phosphatidylserine dioctadec-11-enoyl | cytosol | 2.7.8.8 | - | -
rxn09203: Phosphatidylserine decarboxylase (n-C18:1) | 2 H+ + phosphatidylserine dioctadec-11-enoyl <-> CO2 + phosphatidylethanolamine dioctadec-11-enoyl | cytosol | 4.1.1.65 | - | -
rxn10111: Phosphatidylserine syntase (Ecoli) | L-Serine + CDP-diacylglycerol -> CMP + phosphatidylserine (Ecoli) | cytosol | 2.7.8.8 | - | -
rxn10110: Phosphatidylserine decarboxylase (Ecoli) | H+ + phosphatidylserine (Ecoli) -> CO2 + Phosphatidylethanolamine (Ecoli) | cytosol | 4.1.1.65 | - | -
rxn10226: isoheptadecanoyl-CDPdiacylglycerol-serine O-phosphatidyltransferase | L-Serine + CDP-1,2-diisoheptadecanoylglycerol -> CMP + H+ + Diisoheptadecanoylphosphatidylserine | cytosol | 2.7.8.8 | - | -
rxn10227: anteisoheptadecanoyl-CDPdiacylglycerol-serine O-phosphatidyltransferase | L-Serine + CDP-1,2-dianteisoheptadecanoylglycerol -> CMP + H+ + Dianteisoheptadecanoylphosphatidylserine | cytosol | 2.7.8.8 | - | -
rxn10228: isotetradecanoyl-CDPdiacylglycerol-serine O-phosphatidyltransferase | L-Serine + CDP-1,2-diisotetradecanoylglycerol -> CMP + H+ + Diisotetradecanoylphosphatidylserine | cytosol | 2.7.8.8 | - | -
rxn10229: isopentadecanoyl-CDPdiacylglycerol-serine O-phosphatidyltransferase | L-Serine + CDP-1,2-diisopentadecanoylglycerol -> CMP + H+ + Diisopentadecanoylphosphatidylserine | cytosol | 2.7.8.8 | - | -
rxn10230: anteisopentadecanoyl-CDPdiacylglycerol-serine O-phosphatidyltransferase | L-Serine + CDP-1,2-dianteisopentadecanoylglycerol -> CMP + H+ + Dianteisopentadecanoylphosphatidylserine | cytosol | 2.7.8.8 | - | -
rxn10231: isohexadecanoyl-CDPdiacylglycerol-serine O-phosphatidyltransferase | L-Serine + CDP-1,2-diisohexadecanoylglycerol -> CMP + H+ + Diisohexadecanoylphosphatidylserine | cytosol | 2.7.8.8 | - | -
rxn08803: Lysophospholipase L1 (2-acylglycerophosphoethanolamine, n-C12:0) (periplasm) | H2O + 1-Acyl-sn-glycero-3-phosphoethanolamine dodecanoyl -> H+ + Glycerophosphoethanolamine + ddca | cytosol | 3.1.1.5 | - | -
rxn08804: Lysophospholipase L1 (2-acylglycerophosphoethanolamine, n-C14:0) (periplasm) | H2O + 1-Acyl-sn-glycero-3-phosphoethanolamine tetradecanoyl -> H+ + Glycerophosphoethanolamine + Myristic acid | cytosol | 3.1.1.5 | - | -
rxn08805: Lysophospholipase L1 (2-acylglycerophosphoethanolamine, n-C14:1) (periplasm) | H2O + 1-Acyl-sn-glycero-3-phosphoethanolamine tetradec-7-enoyl -> H+ + Glycerophosphoethanolamine + tetradecenoate | cytosol | 3.1.1.5 | - | -
rxn08806: Lysophospholipase L1 (2-acylglycerophosphoethanolamine, n-C16:0) (periplasm) | H2O + 1-Acyl-sn-glycero-3-phosphoethanolamine hexadecanoyl -> H+ + Palmitate + Glycerophosphoethanolamine | cytosol | 3.1.1.5 | - | -
rxn08807: Lysophospholipase L1 (2-acylglycerophosphoethanolamine, n-C16:1) (periplasm) | H2O + 1-Acyl-sn-glycero-3-phosphoethanolamine hexadec-9-enoyl -> H+ + Glycerophosphoethanolamine + hexadecenoate | cytosol | 3.1.1.5 | - | -
rxn08808: Lysophospholipase L1 (2-acylglycerophosphoethanolamine, n-C18:0) (periplasm) | H2O + H+ + L-2-Lysophosphatidylethanolamine -> Glycerophosphoethanolamine + ocdca | cytosol | 3.1.1.5 | - | -
rxn08809: Lysophospholipase L1 (2-acylglycerophosphoethanolamine, n-C18:1) (periplasm) | H2O + L-2-Lysophosphatidylethanolamine -> H+ + Glycerophosphoethanolamine + octadecenoate | cytosol | 3.1.1.5 | - | -
rxn08810: Lysophospholipase L1 (2-acylglycerophosphoglycerol, n-C12:0) (periplasm) | H2O + 1-Acyl-sn-glycero-3-phosphoglycerol dodecanoyl -> H+ + ddca + Glycerophosphoglycerol | cytosol | 3.1.1.5 | - | -
rxn08669: Glycerophosphodiester phosphodiesterase (Glycerophosphoglycerol) | H2O + Glycerophosphoglycerol -> Glycerol-3-phosphate + Glycerol | cytosol | 3.1.4.46 | - | -
rxn08811: Lysophospholipase L1 (2-acylglycerophosphoglycerol, n-C14:0) (periplasm) | H2O + 1-Acyl-sn-glycero-3-phosphoglycerol tetradecanoyl -> H+ + Glycerophosphoglycerol + Myristic acid | cytosol | 3.1.1.5 | - | -
rxn08812: Lysophospholipase L1 (2-acylglycerophosphoglycerol, n-C14:1) (periplasm) | H2O + 1-Acyl-sn-glycero-3-phosphoglycerol tetradec-7-enoyl -> H+ + Glycerophosphoglycerol + tetradecenoate | cytosol | 3.1.1.5 | - | -
rxn08813: Lysophospholipase L1 (2-acylglycerophosphoglycerol, n-C16:0) (periplasm) | H2O + 1-Acyl-sn-glycero-3-phosphoglycerol hexadecanoyl -> H+ + Palmitate + Glycerophosphoglycerol | cytosol | 3.1.1.5 | - | -
rxn08814: Lysophospholipase L1 (2-acylglycerophosphoglycerol, n-C16:1) (periplasm) | H2O + 1-Acyl-sn-glycero-3-phosphoglycerol hexadec-9-enoyl -> H+ + Glycerophosphoglycerol + hexadecenoate | cytosol | 3.1.1.5 | - | -
rxn08815: Lysophospholipase L1 (2-acylglycerophosphoglycerol, n-C18:0) (periplasm) | H2O + 1-Acyl-sn-glycero-3-phosphoglycerol octadecanoyl -> H+ + ocdca + Glycerophosphoglycerol | cytosol | 3.1.1.5 | - | -
rxn08816: Lysophospholipase L1 (2-acylglycerophosphoglycerol, n-C18:1) (periplasm) | H2O + 1-Acyl-sn-glycero-3-phosphoglycerol octadec-11-enoyl -> H+ + Glycerophosphoglycerol + octadecenoate | cytosol | 3.1.1.5 | - | -
rxn08817: Lysophospholipase L2 (2-acylglycerophosphotidate, n-C12:0) | H2O + 2-dodecanoyl-sn-glycerol 3-phosphate -> H+ + Glycerol-3-phosphate + ddca | cytosol | 3.1.1.5 | - | -
rxn08818: Lysophospholipase L2 (2-acylglycerophosphotidate, n-C14:0) | H2O + 2-tetradecanoyl-sn-glycerol 3-phosphate -> H+ + Glycerol-3-phosphate + Myristic acid | cytosol | 3.1.1.5 | - | -
rxn08819: Lysophospholipase L2 (2-acylglycerophosphotidate, n-C14:1) | H2O + 2-tetradec-7-enoyl-sn-glycerol 3-phosphate -> H+ + Glycerol-3-phosphate + tetradecenoate | cytosol | 3.1.1.5 | - | -
rxn08820: Lysophospholipase L2 (2-acylglycerophosphotidate, n-C16:0) | H2O + 2-hexadecanoyl-sn-glycerol 3-phosphate -> H+ + Glycerol-3-phosphate + Palmitate | cytosol | 3.1.1.5 | - | -
rxn08821: Lysophospholipase L2 (2-acylglycerophosphotidate, n-C16:1) | H2O + 2-hexadec-9-enoyl-sn-glycerol 3-phosphate -> H+ + Glycerol-3-phosphate + hexadecenoate | cytosol | 3.1.1.5 | - | -
rxn08822: Lysophospholipase L2 (2-acylglycerophosphotidate, n-C18:0) | H2O + 2-octadecanoyl-sn-glycerol 3-phosphate -> H+ + Glycerol-3-phosphate + ocdca | cytosol | 3.1.1.5 | - | -
rxn08823: Lysophospholipase L2 (2-acylglycerophosphotidate, n-C18:1) | H2O + 2-octadec-11-enoyl-sn-glycerol 3-phosphate -> H+ + Glycerol-3-phosphate + octadecenoate | cytosol | 3.1.1.5 | - | -
rxn08838: Lysophospholipase L2 (2-acylglycerophosphoethanolamine, n-C12:0) | H2O + 2-Acyl-sn-glycero-3-phosphoethanolamine dodecanoyl -> H+ + Glycerophosphoethanolamine + ddca | cytosol | 3.1.1.5 | - | -
rxn08839: Lysophospholipase L2 (2-acylglycerophosphoethanolamine, n-C14:0) | H2O + 2-Acyl-sn-glycero-3-phosphoethanolamine tetradecanoyl -> H+ + Glycerophosphoethanolamine + Myristic acid | cytosol | 3.1.1.5 | - | -
rxn08840: Lysophospholipase L2 (2-acylglycerophosphoethanolamine, n-C14:1) | H2O + 2-Acyl-sn-glycero-3-phosphoethanolamine tetradec-7-enoyl -> H+ + Glycerophosphoethanolamine + tetradecenoate | cytosol | 3.1.1.5 | - | -
rxn08841: Lysophospholipase L2 (2-acylglycerophosphoethanolamine, n-C16:0) | H2O + 2-Acyl-sn-glycero-3-phosphoethanolamine (n-C16:0) -> H+ + Palmitate + Glycerophosphoethanolamine | cytosol | 3.1.1.5 | - | -
rxn08842: Lysophospholipase L2 (2-acylglycerophosphoethanolamine, n-C16:1) | H2O + 2-Acyl-sn-glycero-3-phosphoethanolamine hexadec-9-enoyl -> H+ + Glycerophosphoethanolamine + hexadecenoate | cytosol | 3.1.1.5 | - | -
rxn08843: Lysophospholipase L2 (2-acylglycerophosphoethanolamine, n-C18:0) | H2O + 2-Acyl-sn-glycero-3-phosphoethanolamine (n-C18:0) -> H+ + Glycerophosphoethanolamine + ocdca | cytosol | 3.1.1.5 | - | -
rxn08844: Lysophospholipase L2 (2-acylglycerophosphoethanolamine, n-C18:1) | H2O + 2-Acyl-sn-glycero-3-phosphoethanolamine octadec-11-enoyl -> H+ + Glycerophosphoethanolamine + octadecenoate | cytosol | 3.1.1.5 | - | -
rxn08845: Lysophospholipase L2 (2-acylglycerophosphoglycerol, n-C12:0) | H2O + 2-Acyl-sn-glycero-3-phosphoglycerol dodecanoyl -> H+ + ddca + Glycerophosphoglycerol | cytosol | 3.1.1.5 | - | -
rxn08846: Lysophospholipase L2 (2-acylglycerophosphoglycerol, n-C14:0) | H2O + 2-Acyl-sn-glycero-3-phosphoglycerol tetradecanoyl -> H+ + Glycerophosphoglycerol + Myristic acid | cytosol | 3.1.1.5 | - | -
rxn08847: Lysophospholipase L2 (2-acylglycerophosphoglycerol, n-C14:1) | H2O + 2-Acyl-sn-glycero-3-phosphoglycerol tetradec-7-enoyl -> H+ + Glycerophosphoglycerol + tetradecenoate | cytosol | 3.1.1.5 | - | -
rxn08848: Lysophospholipase L2 (2-acylglycerophosphoglycerol, n-C16:0) | H2O + 2-Acyl-sn-glycero-3-phosphoglycerol hexadecanoyl -> H+ + Palmitate + Glycerophosphoglycerol | cytosol | 3.1.1.5 | - | -
rxn08849: Lysophospholipase L2 (2-acylglycerophosphoglycerol, n-C16:1) | H2O + 2-Acyl-sn-glycero-3-phosphoglycerol hexadec-9-enoyl -> H+ + Glycerophosphoglycerol + hexadecenoate | cytosol | 3.1.1.5 | - | -
rxn08850: Lysophospholipase L2 (2-acylglycerophosphoglycerol, n-C18:0) | H2O + 2-Acyl-sn-glycero-3-phosphoglycerol octadecanoyl -> H+ + ocdca + Glycerophosphoglycerol | cytosol | 3.1.1.5 | - | -
rxn08851: Lysophospholipase L2 (2-acylglycerophosphoglycerol, n-C18:1) | H2O + 2-Acyl-sn-glycero-3-phosphoglycerol octadec-11-enoyl -> H+ + Glycerophosphoglycerol + octadecenoate | cytosol | 3.1.1.5 | - | -
rxn08857: Lysyl-tRNA synthetase | ATP + L-Lysine + H+ + tRNA(Lys) -> PPi + AMP + L-Lysine-tRNA (Lys) | cytosol | 6.1.1.6 | - | -
rxn08926: murein L,D-carboxypeptidase (murein5px4p) (periplasm) | H2O + two disacharide linked murein units, pentapeptide crosslinked tetrapeptide (A2pm->D-ala) (middle of chain) <-> Ala-Ala + two disacharide linked murein units, tripeptide crosslinked tetrapeptide (A2pm->D-ala) (middle of chain) | cytosol | 3.4.17.13 | - | -
rxn08928: murein L,D-carboxypeptidase (murein5p5p) (periplasm) | H2O + two linked disacharide pentapeptide murein units (uncrosslinked, middle of chain) <-> Ala-Ala + two linked disacharide pentapeptide and tripeptide murein units (uncrosslinked, middle of chain) | cytosol | 3.4.17.13 | - | -
rxn08930: murein L,D-carboxypeptidase (murein5px3p) (periplasm) | H2O + two disacharide linked murein units, pentapeptide corsslinked tripeptide (A2pm->A2pm) (middle of chain) <-> Ala-Ala + two disacharide linked murein units, tripeptide crosslinked tripeptide (A2pm->A2pm) (middle of chain) | cytosol | 3.4.17.13 | - | -
rxn09010: 5'-nucleotidase (dIMP) | H2O + dIMP -> Phosphate + H+ + Deoxyinosine | cytosol | 3.1.3.5 | - | -
rxn09016: Nucleoside triphosphate tripolyhydrolase | H2O + GTP -> H+ + Guanosine + Triphosphate | cytosol | 3.1.5.1 | - | -
rxn09341: UDP-N-acetyl-D-glucosamine pyrophosphohydrolase (periplasm) | H2O + UDP-N-acetylglucosamine -> UMP + N-Acetyl-D-glucosamine1-phosphate | cytosol | 3.6.1.45 | - | -
rxn09348: UDPgalactose pyrophosphohydrolase | H2O + UDP-galactose -> UMP + D-Galactose 1-phosphate | cytosol | 3.6.1.45 | - | -
rxn09355: UDP-D-glucuronate pyrophosphohydrolase (periplasm) | H2O + UDPglucuronate -> UMP + D-Glucuronate 1-phosphate | cytosol | 3.6.1.45 | - | -
rxn09399: 1,4-alpha-glucan branching enzyme | Amylose <-> Glycogen | cytosol | 2.4.1.18 | - | -
rxn05740: cpd00155 phosphorylase | Phosphate + H+ + Glycogen <-> Glucose-1-phosphate + glycogen(n-1) | cytosol | 2.4.1.1 | - | -
rxn10363: glycogen phosphorylase | Phosphate + H+ + branching glycogen <-> Glucose-1-phosphate + glycogen(n-1)branch | cytosol | 2.4.1.1 | - | -
rxn08615: glycogen synthase (ADPGlc) | ADPglucose + glycogen(n-1) <-> ADP + Glycogen | cytosol | 2.4.1.21 | - | -
rxn08605: 1,4-alpha-glucan branching enzyme (glycogen -> bglycogen) | Glycogen <-> branching glycogen | cytosol | 2.4.1.18 | - | -
rxn09412: glutamate-5-semialdehyde dehydrogenase | NADH + L-Glutamyl 5-phosphate <-> NAD + Phosphate + L-Glutamate5-semialdehyde | cytosol | 1.2.1.41 | - | -
rxn09445: fatty-acid--CoA ligase (n-C26:0), peroxisomal | ATP + CoA + H+ + hexacosanoate -> PPi + AMP + Hexacosanoyl-CoA | cytosol | 6.2.1.3 | - | -
rxn09446: fatty-acid--CoA ligase (n-C24:0), peroxisomal | ATP + CoA + H+ + tetracosanoate -> PPi + AMP + Lignoceroyl-CoA | cytosol | 6.2.1.3 | - | -
rxn09447: fatty-acid--CoA ligase (octadecynoate) | ATP + CoA + H+ + octadecynoate -> PPi + AMP + Octadecynoyl-CoA | cytosol | 6.2.1.3 | - | -
rxn09473: 3-hydroxyacyl-CoA dehydratase (3-hydroxyhexacosyl-CoA), peroxisomal | H2O + trans-Hexacos-2-enoyl-CoA <-> (S)-3-Hydroxyhexacosyl-CoA | cytosol | 4.2.1.17 | - | -
rxn09615: mevalonate kinase (gtp) | GTP + Mevalonic acid -> GDP + 5-phosphomevalonate | cytosol | 2.7.1.36 | - | -
rxn09889: dihydroxy-acid dehydratase (2,3-dihydroxy-3-methylpentanoate) | 2,3-Dihydroxy-3-methylvalerate -> H2O + (R)-2-Oxo-3-methylpentanoate | cytosol | 4.2.1.9 | - | -
rxn09952: alpha-amylase | Starch <-> Dextrin | cytosol | 3.2.1.1 | - | -
rxn09988: alpha-N-arabinofuranosidase | 2 H2O + Arabinan <-> 3 L-Arabinose | cytosol | 3.2.1.55 | - | -
rxn09992: Salicin 6-phosphate glucohydrolase | H2O + Salicin-6P -> D-glucose-6-phosphate + Saligenin | cytosol | 3.2.1.86 | - | -
rxn09995: xylan 1,4-beta-xylosidase | H2O + 1,4-beta-D-Xylan <-> Xylose | cytosol | 3.2.1.37 | - | -
rxn10019: fatty-acid--CoA ligase (Iso-C16:1) | ATP + CoA + Fatty acid (Iso-C16:1) -> PPi + AMP + Iso-C16:1 CoA | cytosol | 6.2.1.3 | - | -
rxn10020: fatty-acid--CoA ligase (anteiso-C17:1) | ATP + CoA + Fatty acid (Anteiso-C17:1) -> PPi + AMP + Anteiso-C17:1 CoA | cytosol | 6.2.1.3 | - | -
rxn10021: fatty-acid--CoA ligase (Iso-C17:1) | ATP + CoA + Fatty acid (Iso-C17:1) -> PPi + AMP + Iso-C17:1 CoA | cytosol | 6.2.1.3 | - | -
rxn10054: dCMP deaminase (CMP) | H2O + CMP + H+ -> NH3 + UMP | cytosol | 3.5.4.12 | - | -
rxn10060: NAD kinase (dTTP) | NAD + TTP -> NADP + dTDP | cytosol | 2.7.1.23 | - | -
rxn10192: CDP-glycerol:poly(glycerophosphate) glycerophosphotransferase | 45 CDPglycerol + N-Acetyl-beta-D-mannosaminyl-1,4-N-acetyl-D- glucosaminyldiphosphoundecaprenol -> 45 CMP + Prenol-45n teichoic acid | cytosol | 2.7.8.12 | - | -
rxn10232: isoheptadecanoyl-phosphatidylserine decarboxylase | CO2 + Diisoheptadecanoylphosphatidylethanolamine -> 2 H+ + Diisoheptadecanoylphosphatidylserine | cytosol | 4.1.1.65 | - | -
rxn10233: anteisoheptadecanoyl-phosphatidylserine decarboxylase | CO2 + Dianteisoheptadecanoylphosphatidylethanolamine -> 2 H+ + Dianteisoheptadecanoylphosphatidylserine | cytosol | 4.1.1.65 | - | -
rxn10234: isotetradecanoyl-phosphatidylserine decarboxylase | CO2 + Diisotetradecanoylphosphatidylethanolamine -> 2 H+ + Diisotetradecanoylphosphatidylserine | cytosol | 4.1.1.65 | - | -
rxn10235: isopentadecanoyl-phosphatidylserine decarboxylase | CO2 + Diisopentadecanoylphosphatidylethanolamine -> 2 H+ + Diisopentadecanoylphosphatidylserine | cytosol | 4.1.1.65 | - | -
rxn10236: anteisopentadecanoyl-phosphatidylserine decarboxylase | CO2 + Dianteisopentadecanoylphosphatidylethanolamine -> 2 H+ + Dianteisopentadecanoylphosphatidylserine | cytosol | 4.1.1.65 | - | -
rxn10237: isohexadecanoyl-phosphatidylserine decarboxylase | CO2 + Diisohexadecanoylphosphatidylethanolamine -> 2 H+ + Diisohexadecanoylphosphatidylserine | cytosol | 4.1.1.65 | - | -
rxn10253: isoheptadecanoyl-Diacylglycerol kinase | ATP + 1,2-Diisoheptadecanoyl-sn-glycerol -> ADP + 1,2-diisoheptadecanoyl-sn-glycerol 3-phosphate | cytosol | 2.7.1.107 | - | -
rxn10254: anteisoheptadecanoyl-Diacylglycerol kinase | ATP + 1,2-Dianteisoheptadecanoyl-sn-glycerol -> ADP + 1,2-dianteisoheptadecanoyl-sn-glycerol 3-phosphate | cytosol | 2.7.1.107 | - | -
rxn10255: isotetradecanoyl-Diacylglycerol kinase | ATP + 1,2-Diisotetradecanoyl-sn-glycerol -> ADP + 1,2-diisotetradecanoyl-sn-glycerol 3-phosphate | cytosol | 2.7.1.107 | - | -
rxn10256: isopentadecanoyl-Diacylglycerol kinase | ATP + 1,2-Diisopentadecanoyl-sn-glycerol -> ADP + 1,2-diisopentadecanoyl-sn-glycerol 3-phosphate | cytosol | 2.7.1.107 | - | -
rxn10257: anteisopentadecanoyl-Diacylglycerol kinase | ATP + 1,2-Dianteisopentadecanoyl-sn-glycerol -> ADP + 1,2-dianteisopentadecanoyl-sn-glycerol 3-phosphate | cytosol | 2.7.1.107 | - | -
rxn10258: isohexadecanoyl-Diacylglycerol kinase | ATP + 1,2-Diisohexadecanoyl-sn-glycerol -> ADP + 1,2-diisohexadecanoyl-sn-glycerol 3-phosphate | cytosol | 2.7.1.107 | - | -
rxn10289: palmitoyl-lipoteichoic acid synthesis (n=24), linked, unsubstituted | 24 CDPglycerol + Diglucosyl-1,2 dipalmitoylglycerol -> 24 CMP + Palmitoyllipoteichoic acid (n=24), linked, unsubstituted | cytosol | 2.7.8.12 | - | -
rxn10290: myristoyl-lipoteichoic acid synthesis (n=24), linked, unsubstituted | 24 CDPglycerol + Diglucosyl-1,2 dimyristoylglycerol -> 24 CMP + Myristoyllipoteichoic acid (n=24), linked, unsubstituted | cytosol | 2.7.8.12 | - | -
rxn10291: stearoyl-lipoteichoic acid synthesis (n=24), linked, unsubstituted | 24 CDPglycerol + Diglucosyl-1,2 distearoylglycerol -> 24 CMP + Stearoyllipoteichoic acid (n=24), linked, unsubstituted | cytosol | 2.7.8.12 | - | -
rxn10292: isoheptadecanoyl-lipoteichoic acid synthesis (n=24), linked, unsubstituted | 24 CDPglycerol + Diglucosyl-1,2 diisoheptadecanoylglycerol -> 24 CMP + Isoheptadecanoyllipoteichoic acid (n=24), linked, unsubstituted | cytosol | 2.7.8.12 | - | -
rxn10293: anteisoheptadecanoyl-lipoteichoic acid synthesis (n=24), linked, unsubstituted | 24 CDPglycerol + Diglucosyl-1,2 dianteisoheptadecanoylglycerol -> 24 CMP + Anteisoheptadecanoyllipoteichoic acid (n=24), linked, unsubstituted | cytosol | 2.7.8.12 | - | -
rxn10294: isotetradecanoyl-lipoteichoic acid synthesis (n=24), linked, unsubstituted | 24 CDPglycerol + Diglucosyl-1,2 diisotetradecanoylglycerol -> 24 CMP + Isotetradecanoyllipoteichoic acid (n=24), linked, unsubstituted | cytosol | 2.7.8.12 | - | -
rxn10295: isopentadecanoyl-lipoteichoic acid synthesis (n=24), linked, unsubstituted | 24 CDPglycerol + Diglucosyl-1,2 diisopentadecanoylglycerol -> 24 CMP + Isopentadecanoyllipoteichoic acid (n=24), linked, unsubstituted | cytosol | 2.7.8.12 | - | -
rxn10296: anteisopentadecanoyl-lipoteichoic acid synthesis (n=24), linked, unsubstituted | 24 CDPglycerol + Diglucosyl-1,2 dianteisopentadecanoylglycerol -> 24 CMP + Anteisopentadecanoyllipoteichoic acid (n=24), linked, unsubstituted | cytosol | 2.7.8.12 | - | -
rxn10297: isohexadecanoyl-lipoteichoic acid synthesis (n=24), linked, unsubstituted | 24 CDPglycerol + Diglucosyl-1,2 diisohexadecanoylglycerol -> 24 CMP + Isohexadecanoyllipoteichoic acid (n=24), linked, unsubstituted | cytosol | 2.7.8.12 | - | -
rxn10404: fatty-acid--CoA ligase (Iso-C14:0) | ATP + CoA + H+ + fa1 -> PPi + AMP + Iso-C14:0 CoA | cytosol | 6.2.1.3 | - | -
rxn10405: fatty-acid--CoA ligase (anteiso-C15:0) | ATP + CoA + H+ + fa4 -> PPi + AMP + Anteiso-C15:0 CoA | cytosol | 6.2.1.3 | - | -
rxn10406: fatty-acid--CoA ligase (Iso-C15:0) | ATP + CoA + H+ + fa3 -> PPi + AMP + Iso-C15:0 CoA | cytosol | 6.2.1.3 | - | -
rxn10407: fatty-acid--CoA ligase (Iso-C16:0) | ATP + CoA + H+ + fa6 -> PPi + AMP + Iso-C16:0 CoA | cytosol | 6.2.1.3 | - | -
rxn10408: fatty-acid--CoA ligase (anteiso-C17:0) | ATP + CoA + H+ + fa12 -> PPi + AMP + Anteiso-C17:0 CoA | cytosol | 6.2.1.3 | - | -
rxn10409: fatty-acid--CoA ligase (Iso-C17:0) | ATP + CoA + H+ + fa11 -> PPi + AMP + Iso-C17:0 CoA | cytosol | 6.2.1.3 | - | -
rxn11547: S-Adenosyl-L-methionine:tRNA (uracil-5-)-methyltransferase | S-Adenosyl-L-methionine + tRNA uridine -> S-Adenosyl-homocysteine + H+ + tRNA containing thymine | cytosol | 2.1.1.35 | - | -
rxn11548: S-Adenosyl-L-methionine:tRNA (guanine-N1-)-methyltransferase | S-Adenosyl-L-methionine + tRNA guanine -> S-Adenosyl-homocysteine + H+ + tRNA containing N1-methylguanine | cytosol | 2.1.1.31 | - | -
rxn11550: S-Adenosyl-L-methionine:tRNA (guanine-N7-)-methyltransferase | S-Adenosyl-L-methionine + tRNA guanine -> S-Adenosyl-homocysteine + tRNA containing N7-methylguanine | cytosol | 2.1.1.33 | - | -
rxn11599 | H2O + Penicillin G -> H+ + Benzylpenicilloic acid | cytosol | 3.5.2.6 | - | -
rxn11951: S-Adenosyl-L-methionine:tRNA (uracil-5-)-methyltransferase | S-Adenosyl-L-methionine + tRNA UpsiC -> S-Adenosyl-homocysteine + H+ + tRNA TpsiC | cytosol | 2.1.1.35 | - | -
rxn12218: ferrochelatase | Fe2+ + Protoporphyrin <-> Heme + 2 H+ | cytosol | - | - | -
rxn13420: 3-Hydroxybutyryl-CoA-hydratase | H2O + Crotonyl-CoA <-> 3-Hydroxybutyryl-CoA | cytosol | - | - | -
rxn13421: 3-Hydroxybutyryl-CoA-reductase | NAD + 3-Hydroxybutyryl-CoA <-> NADH + H+ + Acetoacetyl-CoA | cytosol | - | - | -
rxn13705: ferredoxin-NADP reductase | NADP + H+ + ferrodoxin (reduced form 4:2) <-> NADPH + ferrodoxin (oxidized form 4:2) | cytosol | 1.18.1.2 | - | -
rxn13741: proline oxidase | L-Proline + Ubiquinone-8 -> H+ + 1-Pyrroline-5-carboxylate + Ubiquinol-8 | cytosol | 1.5.1.2 | - | -
rxn13906: Spermidine dehydrogenase | 4-Aminobutanal + 1,3-Propanediamine + FADH2 -> H2O + FAD + Spermidine | cytosol | - | - | -
rxn13936: Peptidoglycan subunit synthesis | 2 Undecaprenyl-diphospho-N-acetylmuramoyl--N-acetylglucosamine-L-ala-D-glu-meso-2-6-diaminopimeloyl-D-ala-D-ala -> 2 H+ + 2 Bactoprenyl diphosphate + two linked disacharide pentapeptide murein units (uncrosslinked, middle of chain) | cytosol | - | - | -
rxn14093: ATP:N-acetyl-D-hexosamine 1-phosphotransferase | ATP + N-Acetyl-D-hexosamine <-> ADP + N-Acetyl-alpha-D-hexosamine 1-phosphate | cytosol | 2.7.1.162 | - | -
rxn14132: [enzyme]-S-sulfanylcysteine:tRNA-uridine sulfurtransferase(ATP-hydrolysing) | ATP + tRNA uridine + C15812 <-> PPi + AMP + C15811 + tRNA containing s2U | cytosol | 2.8.1.4 | - | -
rxn14173: Nitrite:(acceptor) oxidoreductase | 2 H+ + 2 Cytochrome c2+ + Nitrate -> H2O + Nitrite + 2 Cytochrome c3+ | cytosol | 1.7.99.4 | - | -